Hexose metabolism in Larkinella punicea

Class: Carbohydrate metabolism. Proteins placed by automatic annotation (unreviewed entries).

Member: aldose 1-epimerase (EC 5.1.3.3). Genes: DUE52_30400 (A0A368JI45), DUE52_20010 (A0A368JJJ1)
  alpha-D-glucose = beta-D-glucose [RHEA:10264]
